Organism: Lactuca sativa
Source: MapMan bin assignment (PLAZA 5.0)

Genes assigned to this bin (2):
- Lsat_1_v5_gn_1_29881
- Lsat_1_v5_gn_4_85361

MapMan bin: Multi-process regulation > phosphatidylinositol and inositol phosphate system > biosynthesis > inositol phosphate kinase activities > inositol polyphosphate multikinase (IPK2)
Identifier: 27.5.1.5.2
Parent bin: Multi-process regulation > phosphatidylinositol and inositol phosphate system > biosynthesis > inositol phosphate kinase activities
